Organism: Tricholomella constricta. Proteins placed by automatic annotation (unreviewed entries).

Other members. Genes: D9615_002114 (A0A8H5HNV0), D9615_001768 (A0A8H5MAM0)

Pathway: cellulose degradation (glycan metabolism) in Tricholomella constricta.
